Organism: Micromonospora endolithica. Proteins placed by automatic annotation (unreviewed entries).

Sub-pathway: N-formimidoyl-L-glutamate from L-histidine
Step 1 of 3: histidine ammonia-lyase (EC 4.3.1.3). Genes: hutH (D7223_08550, A0A3A9ZMV6)
  L-histidine = trans-urocanate + NH4(+) [RHEA:21232]
Step 2 of 3: urocanate hydratase (EC 4.2.1.49). Genes: hutU (D7223_08530, A0A3A9ZMH3)
  4-imidazolone-5-propanoate = trans-urocanate + H2O [RHEA:13101]
Step 3 of 3: imidazolonepropionase (EC 3.5.2.7). Genes: hutI (D7223_08545, A0A3A9ZNK9)
  4-imidazolone-5-propanoate + H2O = N-formimidoyl-L-glutamate [RHEA:23660]

Pathway: L-histidine degradation into L-glutamate (amino-acid degradation) in Micromonospora endolithica.
